Butanoate metabolism in Lachnospiraceae nov ERR1203970
Subsystem of AGORA2 Lachnospiraceae nov ERR1203970, a genome-scale metabolic model of Lachnospiraceae nov ERR1203970, version 2.01. It holds 4 reactions and 4 genes.
Reactions are grouped by the subsystem they have in other AGORA2 strains.

- crotonoyl-CoA(4-) + H+ + NADH <-> Butanoyl-CoA + NAD+ in the cytoplasm. acyl-CoA dehydrogenase (butanoyl-CoA) (EC 1.3.8.1), encoded by ERR1203970.contigs.RAST.CDS.2080.
- Butanoyl-CoA + phosphate <-> Butanoyl phosphate + CoA in the cytoplasm. Phosphate butyryltransferase (EC 2.3.1.19), encoded by ERR1203970.contigs.RAST.CDS.177.
- ATP + Butyrate <-> ADP + Butanoyl phosphate in the cytoplasm. Butyrate kinase, reversible (EC 2.7.2.7), encoded by ERR1203970.contigs.RAST.CDS.176.
- Acetoacetyl-CoA + H+ + NADPH -> (S)-3-hydroxybutanoyl-CoA(4-) + NADP+ in the cytoplasm. acetoacetyl-CoA reductase reversible, encoded by ERR1203970.contigs.RAST.CDS.2079.

Genes: ERR1203970.contigs.RAST.CDS.2080, ERR1203970.contigs.RAST.CDS.176, ERR1203970.contigs.RAST.CDS.177, ERR1203970.contigs.RAST.CDS.2079